DUMP biosynthesis in Taibaiella soli

Class: Pyrimidine metabolism. Proteins placed by automatic annotation (unreviewed entries).

Sub-pathway: dUMP from dCTP (dUTP route)
Step 2 of 2: dUTP diphosphatase (EC 3.6.1.23). Genes: dut (DN068_08485, A0A2W2BJ23)
  dUTP + H2O = dUMP + diphosphate + H(+) [RHEA:10248]
